Organism: Lacipirellula parvula. Proteins placed by automatic annotation (unreviewed entries).

Sub-pathway: L-valine from pyruvate
Step 1 of 4: acetolactate synthase (EC 2.2.1.6). Genes: PLANPX_0567 (A0A5K7X3K8), PLANPX_6163 (A0A5K7XM91)
  2 pyruvate + H(+) = (2S)-2-acetolactate + CO2 [RHEA:25249]
Step 2 of 4: ketol-acid reductoisomerase (NADP(+)) (EC 1.1.1.86); ketol-acid reductoisomerase [NAD(P)(+)] (EC 1.1.1.383). Genes: ilvC (PLANPX_6161, A0A5K7XRH4)
  (2R)-2,3-dihydroxy-3-methylbutanoate + NADP(+) = (2S)-2-acetolactate + NADPH + H(+) [RHEA:22068]
  (2R,3R)-2,3-dihydroxy-3-methylpentanoate + NADP(+) = (S)-2-ethyl-2-hydroxy-3-oxobutanoate + NADPH + H(+) [RHEA:13493]
Step 3 of 4: dihydroxy-acid dehydratase (EC 4.2.1.9). Genes: ilvD (PLANPX_5515, A0A5K7XMM6)
  (2R)-2,3-dihydroxy-3-methylbutanoate = 3-methyl-2-oxobutanoate + H2O [RHEA:24809]
  (2R,3R)-2,3-dihydroxy-3-methylpentanoate = (S)-3-methyl-2-oxopentanoate + H2O [RHEA:27694]
Step 4 of 4: branched-chain-amino-acid transaminase (EC 2.6.1.42). Genes: ilvE (PLANPX_1762, A0A5K7X6E7)
  L-valine + 2-oxoglutarate = 3-methyl-2-oxobutanoate + L-glutamate [RHEA:24813]
  L-leucine + 2-oxoglutarate = 4-methyl-2-oxopentanoate + L-glutamate [RHEA:18321]
  L-isoleucine + 2-oxoglutarate = (S)-3-methyl-2-oxopentanoate + L-glutamate [RHEA:24801]

Pathway: L-valine biosynthesis (amino-acid biosynthesis) in Lacipirellula parvula.
